Acetoin degradation in Actinoplanes lutulentus

Class: Ketone degradation. Proteins placed by automatic annotation (unreviewed entries).

Other members. Genes: B0I29_112148 (A0A327Z7V8)
